Organism: Geodermatophilus tzadiensis. Proteins placed by automatic annotation (unreviewed entries).

Sub-pathway: L-valine from pyruvate
Step 1 of 4: acetolactate synthase (EC 2.2.1.6). Genes: LY71_115127 (A0A2T0TJD1), LY71_115126 (A0A2T0TJP2)
  2 pyruvate + H(+) = (2S)-2-acetolactate + CO2 [RHEA:25249]
Step 2 of 4: ketol-acid reductoisomerase (NADP(+)) (EC 1.1.1.86); ketol-acid reductoisomerase [NAD(P)(+)] (EC 1.1.1.383). Genes: ilvC (LY71_115125, A0A2T0TJ41)
  (2R)-2,3-dihydroxy-3-methylbutanoate + NADP(+) = (2S)-2-acetolactate + NADPH + H(+) [RHEA:22068]
  (2R,3R)-2,3-dihydroxy-3-methylpentanoate + NADP(+) = (S)-2-ethyl-2-hydroxy-3-oxobutanoate + NADPH + H(+) [RHEA:13493]
Step 3 of 4: dihydroxy-acid dehydratase (EC 4.2.1.9). Genes: ilvD (LY71_115130, A0A2T0TJ39)
  (2R)-2,3-dihydroxy-3-methylbutanoate = 3-methyl-2-oxobutanoate + H2O [RHEA:24809]
  (2R,3R)-2,3-dihydroxy-3-methylpentanoate = (S)-3-methyl-2-oxopentanoate + H2O [RHEA:27694]
Step 4 of 4: branched-chain-amino-acid transaminase (EC 2.6.1.42). Genes: LY71_1158 (A0A2T0TIW3)
  L-valine + 2-oxoglutarate = 3-methyl-2-oxobutanoate + L-glutamate [RHEA:24813]
  L-leucine + 2-oxoglutarate = 4-methyl-2-oxopentanoate + L-glutamate [RHEA:18321]
  L-isoleucine + 2-oxoglutarate = (S)-3-methyl-2-oxopentanoate + L-glutamate [RHEA:24801]

Pathway: L-valine biosynthesis (amino-acid biosynthesis) in Geodermatophilus tzadiensis.
